Menaquinone biosynthesis in Methanolacinia petrolearia DSM 11571

Genome GCF_000147875.1 (Euryarchaeota); 2 of 12 orthologous groups present.

- MenH, 2-succinyl-6-hydroxy-2,4-cyclohexadiene-1-carboxylate synthase (COG0596; EC 4.2.99.20): MPET_RS01945 (WP_013328338.1, 326 aa), MPET_RS12300 (WP_225353818.1, 333 aa), MPET_RS12760 (WP_013330446.1, 223 aa), MPET_RS12835 (WP_013330461.1, 286 aa), MPET_RS12860 (WP_013330466.1, 320 aa)
  5-enolpyruvoyl-6-hydroxy-2-succinyl-cyclohex-3-ene-1-carboxylate = (1R,6R)-6-hydroxy-2-succinyl-cyclohexa-2,4-diene-1-carboxylate + pyruvate
- MenE/FadK, O-succinylbenzoic acid-CoA ligase (COG0318; EC 6.2.1.26): MPET_RS04075 (WP_048130601.1, 567 aa), MPET_RS09585 (WP_013329825.1, 507 aa)
  2-succinylbenzoate + ATP + CoA = 2-succinylbenzoyl-CoA + AMP + diphosphate
Not found in this genome: MenF (COG1169), MenD (COG1165), MenC (COG1441), MenB (COG0447), FadM (COG0824), MenA (COG1575), MqnA (COG1427), Add (COG1816), MtnN (COG0775), MqnD (COG2107)
